# DNA damage response > nucleotide excision repair (NER)

Organism: Aquilegia oxysepala
Source: MapMan bin assignment (PLAZA 5.0)

DNA damage response > nucleotide excision repair (NER) > global genome nucleotide excision repair (GG-NER) (4):
Aqoxy5G01235, Aqoxy1G01653, Aqoxy3G00081, Aqoxy4G02590

DNA damage response > nucleotide excision repair (NER) > transcription-coupled nucleotide excision repair (TC-NER) (5):
Aqoxy1G00572, Aqoxy2G00615, Aqoxy2G03678, Aqoxy5G00870, Aqoxy5G04279

DNA damage response > nucleotide excision repair (NER) > multi-functional TFIIh complex (15):
Aqoxy1G00680, Aqoxy1G01318, Aqoxy2G00893, Aqoxy3G00950, Aqoxy3G01794, Aqoxy3G01806, Aqoxy5G00340, Aqoxy5G00512, Aqoxy5G00653, Aqoxy5G02024, Aqoxy6G02656, Aqoxy7G00621, Aqoxy7G02121, Aqoxy7G02591, Aqoxy7G03331

DNA damage response > nucleotide excision repair (NER) > XPF-ERCC1 DNA repair endonuclease complex (2):
Aqoxy5G04250, Aqoxy7G00853

DNA damage response > nucleotide excision repair (NER) > DNA repair endonuclease (XPG) (1):
Aqoxy3G03052

Identifier: 14.6
Parent bin: DNA damage response
Child terms with annotated genes: DNA damage response > nucleotide excision repair (NER) > global genome nucleotide excision repair (GG-NER) (4); DNA damage response > nucleotide excision repair (NER) > transcription-coupled nucleotide excision repair (TC-NER) (5); DNA damage response > nucleotide excision repair (NER) > multi-functional TFIIh complex (15); DNA damage response > nucleotide excision repair (NER) > XPF-ERCC1 DNA repair endonuclease complex (2); DNA damage response > nucleotide excision repair (NER) > DNA repair endonuclease (XPG) (1)
